Pyridoxal 5'-phosphate biosynthesis in Streptococcus vicugnae

Class: Cofactor biosynthesis. Proteins placed by automatic annotation (unreviewed entries).

Member: pyridoxal 5'-phosphate synthase (glutamine hydrolyzing) (EC 4.3.3.6). Genes: pdxS (E0E04_07330, A0A4R5G4I5)
  aldehydo-D-ribose 5-phosphate + D-glyceraldehyde 3-phosphate + L-glutamine = pyridoxal 5'-phosphate + L-glutamate + phosphate + 3 H2O + H(+) [RHEA:31507]
Member: pyridoxal 5'-phosphate synthase (glutamine hydrolyzing) (EC 4.3.3.6); glutaminase (EC 3.5.1.2). Genes: pdxT (E0E04_07335, A0A4R5G3M2)
  aldehydo-D-ribose 5-phosphate + D-glyceraldehyde 3-phosphate + L-glutamine = pyridoxal 5'-phosphate + L-glutamate + phosphate + 3 H2O + H(+) [RHEA:31507]
  L-glutamine + H2O = L-glutamate + NH4(+) [RHEA:15889]
